Organism: Halovenus aranensis. Proteins placed by automatic annotation (unreviewed entries).

Sub-pathway: FAD from FMN
Step 1 of 1: FAD synthase (EC 2.7.7.2). Genes: ribL (SAMN05216226_10442, A0A1G8U455)
  FMN + ATP + H(+) = FAD + diphosphate [RHEA:17237]

Pathway: FAD biosynthesis (cofactor biosynthesis) in Halovenus aranensis.
